Organism: Pseudonocardia endophytica. Proteins placed by automatic annotation (unreviewed entries).

Sub-pathway: glutathione from L-cysteine and L-glutamate
Step 2 of 2: glutathione synthase (EC 6.3.2.3). Genes: gshB (EV378_2036, A0A4R1HU59), gshB (EV378_2089, A0A4R1HZD0)
  gamma-L-glutamyl-L-cysteine + glycine + ATP = glutathione + ADP + phosphate + H(+) [RHEA:13557]

Pathway: glutathione biosynthesis (sulfur metabolism) in Pseudonocardia endophytica.
